Transport, Outer Membrane Porin in Dokdonella koreensis DS 123
Subsystem of EMBL GEMs Dokdonella koreensis DS 123, a genome-scale metabolic model of Dokdonella koreensis DS 123. It holds 63 reactions and 2 genes.
The model file names no subsystems; reactions are grouped by the subsystem or pathway that their identifiers have in BiGG, VMH, KEGG or MetaCyc, so a group may be only a fragment of its pathway.

1. 23cAMP transport via diffusion (extracellular to periplasm) (23CAMPtex)
   2',3'-Cyclic AMP [extracellular space] ⇌ 2',3'-Cyclic AMP [periplasm]

2. 23cCMP transport via diffusion (extracellular to periplasm) (23CCMPtex)
   2',3'-Cyclic CMP [extracellular space] ⇌ 2',3'-Cyclic CMP [periplasm]

3. 23cGMP transport via diffusion (extracellular to periplasm) (23CGMPtex)
   2',3'-Cyclic GMP [extracellular space] ⇌ 2',3'-Cyclic GMP [periplasm]

4. 23cUMP transport via diffusion (extracellular to periplasm) (23CUMPtex)
   2',3'-Cyclic UMP [extracellular space] ⇌ 2',3'-Cyclic UMP [periplasm]

5. LalaDgluMdap (tripeptide) transport via diffusion (extracellular to periplasm) (3PEPTtex)
   L-alanine-D-glutamate-meso-2,6-diaminoheptanedioate [extracellular space] ⇌ L-alanine-D-glutamate-meso-2,6-diaminoheptanedioate [periplasm]

6. Acetate transport via diffusion (extracellular to periplasm) (ACtex)
   Acetate [extracellular space] ⇌ Acetate [periplasm]
   Genes: WP_067649070.1

7. Alpha-ketoglutarate transport via diffusion (extracellular to periplasm) (AKGtex)
   2-Oxoglutarate [extracellular space] ⇌ 2-Oxoglutarate [periplasm]

8. D-alanyl-D-alanine (DalaDala) transport via diffusion (extracellular to periplasm) (ALAALAtex)
   D-Alanyl-D-alanine [extracellular space] ⇌ D-Alanyl-D-alanine [periplasm]

9. GlcNAc-anhMurNAc transport via diffusion (extracellular to periplasm) (ANHGMtex)
   N-Acetyl-D-glucosamine(anhydrous)N-Acetylmuramic acid [extracellular space] ⇌ N-Acetyl-D-glucosamine(anhydrous)N-Acetylmuramic acid [periplasm]

10. L-arginine transport via diffusion (extracellular to periplasm) (ARGtex)
   L-Arginine [extracellular space] ⇌ L-Arginine [periplasm]

11. Arsenite transport via diffusion (extracellular to periplasm) (ASO3tex)
   Arsenite [extracellular space] ⇌ Arsenite [periplasm]

12. L-aspartate transport via diffusion (extracellular to periplasm) (ASPtex)
   L-Aspartate [extracellular space] ⇌ L-Aspartate [periplasm]

13. Butyrate transport via diffusion (extracellular to periplasm) (BUTtex)
   Butyrate (n-C4:0) [extracellular space] ⇌ Butyrate (n-C4:0) [periplasm]
   Genes: WP_067649070.1

14. Calcium (Ca+2) transport via diffusion (extracellular to periplasm) (CA2tex), EC 3.6.3.8
   Calcium [extracellular space] ⇌ Calcium [periplasm]
   Genes: WP_067649070.1

15. Cadmium (Cd+2) transport via diffusion (extracellular to periplasm) (CD2tex)
   Cadmium [extracellular space] ⇌ Cadmium [periplasm]
   Genes: WP_067649070.1

16. L-Cysteinylglycine transport via diffusion (extracellular to periplasm) (CGLYtex)
   Cys-Gly [extracellular space] ⇌ Cys-Gly [periplasm]

17. Chloride (Cl-1) transport via diffusion (extracellular to periplasm) (CLtex)
   Chloride [extracellular space] ⇌ Chloride [periplasm]
   Genes: WP_067649070.1

18. CO2 transport via diffusion (extracellular to periplasm) (CO2tex)
   CO2 [extracellular space] ⇌ CO2 [periplasm]
   Genes: WP_067649070.1

19. Cobalt (Co+2) transport via diffusion (extracellular to periplasm) (COBALT2tex)
   Co2+ [extracellular space] ⇌ Co2+ [periplasm]
   Genes: WP_067649070.1

20. Copper (Cu+2) transport via diffusion (extracellular to periplasm) (CU2tex)
   Cu2+ [extracellular space] ⇌ Cu2+ [periplasm]
   Genes: WP_067649070.1

21. Decanoate transport via diffusion (extracellular to periplasm) (DCAtex)
   Decanoate (n-C10:0) [extracellular space] ⇌ Decanoate (n-C10:0) [periplasm]

22. Ethanol transport via diffusion (extracellular to periplasm) (ETOHtex)
   Ethanol [extracellular space] ⇌ Ethanol [periplasm]
   Genes: WP_067649070.1

23. Formaldehyde transport via diffusion (extracellular to periplasm) (FALDtex)
   Formaldehyde [extracellular space] ⇌ Formaldehyde [periplasm]

24. Iron (II) transport via diffusion (extracellular to periplasm) (FE2tex)
   Fe2+ [extracellular space] ⇌ Fe2+ [periplasm]
   Genes: WP_067649070.1

25. Iron (III) transport via diffusion (extracellular to periplasm) (FE3tex)
   Fe3+ [extracellular space] ⇌ Fe3+ [periplasm]
   Genes: WP_067649070.1

26. Formate transport via diffusion (extracellular to periplasm) (FORtex)
   Formate [extracellular space] ⇌ Formate [periplasm]
   Genes: WP_067649070.1

27. Glycero-3-phosphoethanolamine transport via diffusion (extracellular to periplasm) (G3PEtex)
   Sn-Glycero-3-phosphoethanolamine [extracellular space] ⇌ Sn-Glycero-3-phosphoethanolamine [periplasm]

28. Glycerophoglycerol transport via diffusion (extracellular to periplasm) (G3PGtex)
   Glycerophosphoglycerol [extracellular space] ⇌ Glycerophosphoglycerol [periplasm]

29. D-galacturonate transport via diffusion (extracellular to periplasm) (GALURtex)
   D-Galacturonate [extracellular space] ⇌ D-Galacturonate [periplasm]
   Genes: WP_067649070.1

30. D-gluconate transport via diffusion (extracellular to periplasm) (GLCNtex)
   D-Gluconate [extracellular space] ⇌ D-Gluconate [periplasm]

31. Glucose transport via diffusion (extracellular to periplasm) (GLCtex)
   D-Glucose [extracellular space] ⇌ D-Glucose [periplasm]

32. D-glucuronat transport via diffusion (extracellular to periplasm) (GLCURtex)
   D-Glucuronate [extracellular space] ⇌ D-Glucuronate [periplasm]
   Genes: WP_067649070.1

33. Glycerol transport via diffusion (extracellular to periplasm) (GLYCtex)
   Glycerol [extracellular space] ⇌ Glycerol [periplasm]
   Genes: WP_067649070.1

34. H2O transport via diffusion (extracellular to periplasm) (H2Otex)
   H2O [extracellular space] ⇌ H2O [periplasm]
   Genes: WP_067649070.1 or WP_067651067.1 (can also be spontaneous)

35. Hydrogen transport via diffusion (extracellular to periplasm) (H2tex)
   H2 [extracellular space] ⇌ H2 [periplasm]
   Genes: WP_067649070.1

36. Proton transport via diffusion (extracellular to periplasm) (Htex)
   H+ [extracellular space] ⇌ H+ [periplasm]
   Genes: WP_067649070.1

37. Hypoxanthine transport via diffusion (extracellular to periplasm) (HYXNtex)
   Hypoxanthine [extracellular space] ⇌ Hypoxanthine [periplasm]
   Genes: WP_067649070.1

38. L-isoleucine transport via diffusion (extracellular to periplasm) (ILEtex)
   L-Isoleucine [extracellular space] ⇌ L-Isoleucine [periplasm]
   Genes: WP_067649070.1

39. Potassium transport via diffusion (extracellular to periplasm) (Ktex)
   Potassium [extracellular space] ⇌ Potassium [periplasm]
   Genes: WP_067649070.1

40. L-leucine transport via diffusion (extracellular to periplasm) (LEUtex)
   L-Leucine [extracellular space] ⇌ L-Leucine [periplasm]
   Genes: WP_067649070.1

41. L-lysine transport via diffusion (extracellular to periplasm) (LYStex)
   L-Lysine [extracellular space] ⇌ L-Lysine [periplasm]
   Genes: WP_067649070.1

42. Methanol transport via diffusion (extracellular to periplasm) (MEOHtex)
   Methanol [extracellular space] ⇌ Methanol [periplasm]
   Genes: WP_067649070.1

43. Magnesium (Mg+2) transport via diffusion (extracellular to periplasm) (MG2tex)
   Magnesium [extracellular space] ⇌ Magnesium [periplasm]
   Genes: WP_067649070.1

44. Manganese (Mn+2) transport via diffusion (extracellular to periplasm) (MNtex)
   Mn2+ [extracellular space] ⇌ Mn2+ [periplasm]
   Genes: WP_067649070.1

45. Molybdate transport via diffusion (extracellular to periplasm) (MOBDtex)
   Molybdate [extracellular space] ⇌ Molybdate [periplasm]
   Genes: WP_067649070.1

46. Sodium transport via diffusion (extracellular to periplasm) (NAtex)
   Sodium [extracellular space] ⇌ Sodium [periplasm]
   Genes: WP_067649070.1

47. Ammonia transport via diffusion (extracellular to periplasm) (NH4tex)
   Ammonium [extracellular space] ⇌ Ammonium [periplasm]
   Genes: WP_067649070.1 (can also be spontaneous)

48. Nickel transport via diffusion (extracellular to periplasm) (NI2tex)
   Nickel [extracellular space] ⇌ Nickel [periplasm]
   Genes: WP_067649070.1

49. Nitrite transport via diffusion (extracellular to periplasm) (NO2tex)
   Nitrite [extracellular space] ⇌ Nitrite [periplasm]
   Genes: WP_067649070.1

50. Nitrate transport via diffusion (extracellular to periplasm) (NO3tex)
   Nitrate [extracellular space] ⇌ Nitrate [periplasm]
   Genes: WP_067649070.1

51. Octanoate transport via diffusion (extracellular to periplasm) (OCTAtex)
   Octanoate (n-C8:0) [extracellular space] ⇌ Octanoate (n-C8:0) [periplasm]

52. Phosphate transport via diffusion (extracellular to periplasm) (PItex)
   Phosphate [extracellular space] ⇌ Phosphate [periplasm]
   Genes: WP_067649070.1

53. Propionate transport via diffusion (PPAtex)
   Propionate (n-C3:0) [extracellular space] ⇌ Propionate (n-C3:0) [periplasm]
   Genes: WP_067649070.1

54. L-Prolinylglycine transport via diffusion (extracellular to periplasm) (PROGLYtex)
   L-Prolinylglycine [extracellular space] ⇌ L-Prolinylglycine [periplasm]

55. Pyruvate transport via diffusion (extracellular to periplasm) (PYRtex)
   Pyruvate [extracellular space] ⇌ Pyruvate [periplasm]
   Genes: WP_067649070.1

56. Sulfite transport via diffusion (extracellular to periplasm) (SO3tex)
   Sulfite [extracellular space] ⇌ Sulfite [periplasm]
   Genes: WP_067649070.1

57. Sulfate transport via diffusion (extracellular to periplasm) (SO4tex)
   Sulfate [extracellular space] ⇌ Sulfate [periplasm]
   Genes: WP_067649070.1

58. D-tartrate transport via diffusion (extracellular to periplasm) (TARTRDtex)
   D-tartrate [extracellular space] ⇌ D-tartrate [periplasm]

59. Taurine transport via diffusion (extracellular to periplasm) (TAURtex)
   Taurine [extracellular space] ⇌ Taurine [periplasm]
   Genes: WP_067649070.1

60. Thiosulfate transport via diffusion (extracellular to periplasm) (TSULtex)
   Thiosulfate [extracellular space] ⇌ Thiosulfate [periplasm]
   Genes: WP_067649070.1

61. L-tyrosine transport via diffusion (extracellular to periplasm) (TYRtex)
   L-Tyrosine [extracellular space] ⇌ L-Tyrosine [periplasm]

62. L-valine transport via diffusion (extracellular to periplasm) (VALtex)
   L-Valine [extracellular space] ⇌ L-Valine [periplasm]
   Genes: WP_067649070.1

63. Zinc (Zn+2) transport via diffusion (extracellular to periplasm) (Zn2tex)
   Zinc [extracellular space] ⇌ Zinc [periplasm]
   Genes: WP_067649070.1

Genes: WP_067649070.1, WP_067651067.1